One subsystem of EMBL GEMs Megasphaera cerevisiae DSM 20462, a genome-scale metabolic model of Megasphaera cerevisiae DSM 20462: 7 reactions and 6 genes.
The model file names no subsystems; reactions are grouped by the subsystem or pathway that their identifiers have in BiGG, VMH, KEGG or MetaCyc, so a group may be only a fragment of its pathway.

- Fumarate + H2O <=> L-Malate in the cytosol. Fumarase (EC 4.2.1.2), encoded by fumC [WP_048513294_1].
- L-Malate + NAD+ <=> H+ + NADH + Oxaloacetate in the cytosol. Malate dehydrogenase (EC 1.1.1.37), encoded by WP_048514035.1 or B5D51_RS00645 [WP_078791646_1].
- Acetyl-CoA + H2O + Oxaloacetate => Citrate + CoA + H+ in the cytosol. Citrate synthase (EC 2.3.3.3), encoded by B5D51_RS13120 [WP_048515264_1].
- Citrate <=> Isocitrate in the cytosol. Aconitase (EC 4.2.1.3), encoded by B5D51_RS13115 [WP_048515263_1].
- Cis-Aconitate + H2O <=> Isocitrate in the cytosol. Aconitase (half-reaction B, Isocitrate hydro-lyase) (EC 4.2.1.3), encoded by B5D51_RS13115 [WP_048515263_1].
- Citrate <=> Cis-Aconitate + H2O in the cytosol. Aconitase (half-reaction A, Citrate hydro-lyase) (EC 4.2.1.3), encoded by B5D51_RS13115 [WP_048515263_1].
- FADH2 + Fumarate => FAD + Succinate in the cytosol. Succinate dehydrogenase (EC 1.3.5.1), encoded by B5D51_RS04955 [WP_048512985_1].

Genes: B5D51_RS13115, B5D51_RS13120, fumC, WP_048514035.1, B5D51_RS00645, B5D51_RS04955

Subsystem: Citric Acid Cycle